One subsystem of AGORA2 Staphylococcus capitis SK14, a genome-scale metabolic model of Staphylococcus capitis SK14, version 2.01: 4 reactions and 9 genes.

- Water + selenomethionine <=> 2-Oxobutanoate + Methaneselenol + Ammonium in the cytosol. Cystathionine Gamma-Lyase (EC 4.4.1.1), encoded by 553212.3.1267.peg.
- Water + Se-Adenosylselenohomocysteine => Adenosine + Selenohomocysteine in the cytosol. Se-Adenosylselenohomocysteine Hydrolase (EC 3.3.1.1), encoded by WP_002435937.1 or WP_002436377.1 or STACA0001_RS10365.
- Selenohomocysteine + L-serine => Water + Selenocystathionine in the cytosol. Selanocystathionine Beta-Synthase (EC 4.2.1.22), encoded by STACA0001_RS06215.
- Selenophosphate + L-Seryl-tRNA(Sec) => proton + hydrogenphosphate + L-Selenocysteinyl-tRNA(Sec) in the cytosol. selenocysteine synthase (EC 2.9.1.1), encoded by STACA0001_RS02845 or WP_002433145.1 or WP_002432690.1 or WP_002434143.1.

Subsystem: Selenoamino acid metabolism